Organism: Spirodela polyrhiza
Source: MapMan bin assignment (MapMan store resource 545)

SP family (19):
spipo2g0102000, spipo28g0009800, spipo2g0072600, spipo2g0073000, spipo11g0047400, spipo7g0052500, spipo32g0011100, spipo5g0070900, spipo20g0025400, spipo1g0009100, spipo26g0003600, spipo18g0038300, spipo19g0033900, spipo1g0039400, spipo20g0025500, spipo22g0039100, spipo7g0002800, spipo26g0000700, spipo2g0101900

Nitrate transporter (2):
spipo19g0017400 spipo8g0057400

N-acetylglucosamine transporter (1):
spipo11g0021700

Organic anion transporter (2):
spipo2g0106300, spipo3g0101600

Iron-regulated metal cation transporter (2):
spipo3g0069600, spipo22g0028300

ATP:ADP antiporter (1):
spipo14g0002000

Molybdate anion transporter (3):
spipo16g0022700, spipo4g0047500, spipo7g0058800

Anion transporter (15):
spipo0g0014400, spipo10g0054200, spipo11g0001300, spipo17g0029700, spipo2g0060300, spipo31g0007800, spipo3g0088800, spipo3g0095000, spipo4g0032800, spipo5g0035300, spipo6g0060500, spipo6g0060600, spipo6g0061100, spipo7g0042500, spipo9g0060700

Transporter (2):
spipo2g0100500, spipo15g0010800

DHA-1 family (14):
spipo0g0000700, spipo0g0000800, spipo0g0005900, spipo16g0006600, spipo16g0016900, spipo1g0071600, spipo1g0071700, spipo6g0053400, spipo6g0053500, spipo6g0053600, spipo6g0053700, spipo6g0053800, spipo6g0053900, spipo6g0054000

OCT family (5):
spipo16g0028400, spipo18g0035600, spipo10g0000500, spipo18g0035900, spipo7g0010300

Sugar transporter (2):
spipo11g0051900, spipo2g0106800

Small transporter (4):
spipo11g0060400, spipo12g0048700, spipo2g0014900, spipo5g0069400

Phosphate transporter (3):
spipo1g0022900, spipo16g0039800, spipo16g0039500

Phosphate transporter (6):
spipo2g0013500, spipo31g0010500, spipo22g0043400, spipo6g0076500, spipo22g0042500, spipo17g0041700

Organic phosphate/glycerol-3-phosphate permease (4):
spipo16g0012900, spipo1g0080900, spipo5g0013500, spipo5g0050700

Anion transporter (40):
spipo0g0088000, spipo0g0188200, spipo0g0188700, spipo10g0046000, spipo12g0038100, spipo14g0009000, spipo15g0031400, spipo17g0047200, spipo1g0085300, spipo21g0020300, spipo22g0027500, spipo22g0043000, spipo29g0014800, spipo2g0059000, spipo3g0094500, spipo4g0003200, spipo4g0063900, spipo4g0103800, spipo4g0104200, spipo4g0104300, spipo4g0104400, spipo4g0104600, spipo4g0104700, spipo4g0104900, spipo4g0105000,
spipo4g0105100, spipo4g0105200, spipo4g0105600, spipo4g0105700, spipo4g0105800, spipo4g0106100, spipo4g0106200, spipo4g0106300, spipo4g0106400, spipo4g0106500, spipo4g0106600, spipo4g0106700, spipo5g0029200, spipo5g0063000, spipo8g0029500

MapMan bin: Solute transport > carrier-mediated transport > MFS superfamily
Identifier: 24.2.2
Parent bin: Solute transport > carrier-mediated transport
Child terms with annotated genes: Solute transport > carrier-mediated transport > MFS superfamily > SP family (19); Solute transport > carrier-mediated transport > MFS superfamily > nitrate transporter (NRT2) (2); Solute transport > carrier-mediated transport > MFS superfamily > N-acetylglucosamine transporter (NGT) (1); Solute transport > carrier-mediated transport > MFS superfamily > organic anion transporter (OATP) (2); Solute transport > carrier-mediated transport > MFS superfamily > iron-regulated metal cation transporter (FPN) (2); Solute transport > carrier-mediated transport > MFS superfamily > ATP:ADP antiporter (NTT) (1); Solute transport > carrier-mediated transport > MFS superfamily > molybdate anion transporter (MOT2) (3); Solute transport > carrier-mediated transport > MFS superfamily > anion transporter (Fabaceae-N70) (15); Solute transport > carrier-mediated transport > MFS superfamily > solute transporter (UNE2) (2); Solute transport > carrier-mediated transport > MFS superfamily > DHA-1 family (14); Solute transport > carrier-mediated transport > MFS superfamily > OCT family (5); Solute transport > carrier-mediated transport > MFS superfamily > sugar transporter (SUT/SUC) (2); Solute transport > carrier-mediated transport > MFS superfamily > small solute transporter (BT1) (4); Solute transport > carrier-mediated transport > MFS superfamily > phosphate transporter (PHT1) (3); Solute transport > carrier-mediated transport > MFS superfamily > phosphate transporter (PHT4) (6); Solute transport > carrier-mediated transport > MFS superfamily > organic phosphate/glycerol-3-phosphate permease (G3P) (4); Solute transport > carrier-mediated transport > MFS superfamily > anion transporter (NRT1/PTR) (40)
